EMBL GEMs Pseudomonas saudiphocaensis 20 BN: Alternate Carbon Metabolism
Organism: Pseudomonas saudiphocaensis 20 BN
82 reactions and 63 genes.
The model file names no subsystems; reactions are grouped by the subsystem or pathway that their identifiers have in BiGG, VMH, KEGG or MetaCyc, so a group may be only a fragment of its pathway.

1. Arabinose-5-phosphate isomerase (A5PISO), EC 5.3.1.13
   D-Ribulose 5-phosphate <=> D-Arabinose 5-phosphate  (cytosol)
   Genes: WP_037023530.1

2. Alpha-amylase (periplasm) (AAMYLpp)
   1,4-alpha-D-glucan => Maltohexaose  (periplasm)

3. N-acetylmuramate 6-phosphate hydrolase (ACM6PH), EC 4.2.1.126
   N-acetylmuramate 6-phosphate + H2O => N-Acetyl-D-glucosamine 6-phosphate + D-Lactate  (cytosol)

4. N-acetylglucosamine-6-phosphate deacetylase (AGDC), EC 3.5.1.25
   N-Acetyl-D-glucosamine 6-phosphate + H2O => Acetate + D-Glucosamine 6-phosphate  (cytosol)

5. N-acetylmannosamine 6-phosphate epimerase (AMANAPEr), EC 5.1.3.9
   N-Acetyl-D-mannosamine 6-phosphate <=> N-Acetyl-D-glucosamine 6-phosphate  (cytosol)

6. Alcohol dehydrogenase (methanol) (ALCD1), EC 1.1.1.244
   Methanol + NAD+ <=> Formaldehyde + H+ + NADH  (cytosol)
   Genes: WP_037023056.1 or WP_037025773.1

7. Alcohol dehydrogenase (glycerol) (ALCD19), EC 1.1.1.72
   D-Glyceraldehyde + H+ + NADH <=> Glycerol + NAD+  (cytosol)
   Genes: WP_037023289.1 or WP_037025309.1

8. Glycerol kinase (GLYK), EC 2.7.1.30
   ATP + Glycerol => ADP + Glycerol 3-phosphate + H+  (cytosol)
   Genes: WP_037022450.1

9. Glycerol-3-phosphate dehydrogenase (NADP) (G3PD2), EC 1.1.1.94
   Glycerol 3-phosphate + NADP+ <=> Dihydroxyacetone phosphate + H+ + NADPH  (cytosol)
   Genes: WP_037022671.1

10. Alcohol dehydrogenase (butanol) (ALCD4), EC 1.1.1, 1.1.1.-
   NAD+ + Butanol <=> Butanal + H+ + NADH  (cytosol)
   Genes: WP_037023056.1 or WP_037025309.1

11. N-acetyl-D-mannosamine kinase (AMANK), EC 2.7.1.60
   N-Acetyl-D-mannosamine + ATP => N-Acetyl-D-mannosamine 6-phosphate + ADP + H+  (cytosol)

12. L-fucose isomerase (ARABDI), EC 5.3.1.3
   D Arabinose <=> D-Ribulose  (cytosol)
   Genes: WP_037023369.1

13. 3,5-cyclic-nucleotide phosphodiesterase (CDGUNPD)
   H2O + Cyclic diguanosine monophosphate => H+ + 5-Phosphoguanylyl(3->5)guanosine  (cytosol)
   Genes: WP_037021934.1 or WP_037025158.1 or WP_037025195.1 or WP_037026149.1 or WP_081950862.1

14. Cytidine hydrolase (CYTDH), EC 3.2.2.8
   Cytidine + H2O => Cytosine + D-Ribose  (cytosol)

15. Ribokinase (RBK), EC 2.7.1.15
   ATP + D-Ribose => ADP + H+ + Alpha-D-Ribose 5-phosphate  (cytosol)

16. Diacetylchitobiose-6-phosphate hydrolase (DC6PH)
   Diacetylchitobiose-6-phosphate + H2O => N-Acetyl-D-glucosamine + N-Acetyl-D-glucosamine 6-phosphate  (cytosol)

17. D(-)-tartrate dehydratase (DTARTD), EC 4.2.1.81
   D-tartrate => H2O + Oxaloacetate  (cytosol)
   Genes: WP_074436816.1

18. 2-methylcitrate synthase (MCITS), EC 2.3.3.5
   H2O + Oxaloacetate + Propanoyl-CoA => 2-Methylcitrate + CoA + H+  (cytosol)
   Genes: WP_037022615.1

19. 2-methylcitrate dehydratase (MCITD), EC 4.2.1.79
   2-Methylcitrate => Cis-2-Methylaconitate + H2O  (cytosol)

20. 2-methylisocitrate dehydratase (MICITDr), EC 4.2.1.99
   Cis-2-Methylaconitate + H2O <=> Methylisocitrate  (cytosol)
   Genes: WP_037022612.1 or WP_037022966.1

21. Methylisocitrate lyase (MCITL2), EC 4.1.3.30
   Methylisocitrate <=> Pyruvate + Succinate  (cytosol)
   Genes: WP_037022617.1 or WP_037023231.1

22. Propanoyl-CoA: succinate CoA-transferase (PPCSCT), EC 2.8.3.1
   Propanoyl-CoA + Succinate => Propionate (n-C3:0) + Succinyl-CoA  (cytosol)
   Genes: WP_037022763.1

23. Acetate-CoA ligase (ADP-forming) (ACCOAL), EC 6.2.1.13
   ATP + CoA + Propionate (n-C3:0) => ADP + Phosphate + Propanoyl-CoA  (cytosol)

24. Phosphate acetyltransferase (PTA2), EC 2.3.1.8
   Phosphate + Propanoyl-CoA => CoA + Propanoyl phosphate  (cytosol)

25. Propionate kinase (PPAKr), EC 2.7.2.15
   ADP + Propanoyl phosphate <=> ATP + Propionate (n-C3:0)  (cytosol)
   Genes: WP_037026508.1 or WP_052114503.1

26. Formyl-CoA Transferase (FORCT), EC 2.8.3.16
   Formyl-CoA + Oxalate <=> Formate + Oxalyl-CoA  (cytosol)
   Genes: WP_037021795.1 or WP_037024542.1

27. Glycerol-2-phosphate phosphatase (G2PP), EC 3.1.3.19
   Glycerol 2-phosphate + H2O => Glycerol + Phosphate  (cytosol)
   Genes: WP_037023135.1

28. Aldose-1-epimerase (GALM2pp), EC 5.1.3.3
   Beta D-Galactose => D-Galactose  (periplasm)
   Genes: WP_037024377.1

29. Gluconokinase (GNK), EC 2.7.1.12
   ATP + D-Gluconate => 6-Phospho-D-gluconate + ADP + H+  (cytosol)
   Genes: WP_037025840.1

30. Hydroxypyruvate isomerase (HPYRI), EC 5.3.1.22
   Hydroxypyruvate <=> 2-Hydroxy-3-oxopropanoate  (cytosol)
   Genes: WP_037023275.1 or WP_037023478.1

31. Tartronate semialdehyde reductase (TRSARr), EC 1.1.1.60
   2-Hydroxy-3-oxopropanoate + H+ + NADH <=> (R)-Glycerate + NAD+  (cytosol)
   Genes: WP_037023276.1 or WP_037023479.1

32. Hydroxypyruvate reductase (NADH) (HPYRRx), EC 1.1.1.81
   H+ + Hydroxypyruvate + NADH => (R)-Glycerate + NAD+  (cytosol)
   Genes: WP_003152798.1 or WP_037026501.1

33. Hydroxypyruvate reductase (NADPH) (HPYRRy), EC 1.1.1.81
   H+ + Hydroxypyruvate + NADPH => (R)-Glycerate + NADP+  (cytosol)
   Genes: WP_003152798.1

34. B-galactosidase (LACZ), EC 3.2.1.23
   H2O + Lactose => D-Galactose + D-Glucose  (cytosol)
   Genes: WP_037023169.1

35. Galactokinase (GALKr), EC 2.7.1.6
   ATP + D-Galactose <=> ADP + Alpha-D-Galactose 1-phosphate + H+  (cytosol)

36. UDPglucose--hexose-1-phosphate uridylyltransferase (UGLT), EC 2.7.7.12
   Alpha-D-Galactose 1-phosphate + UDPglucose <=> D-Glucose 1-phosphate + UDPgalactose  (cytosol)

37. Phosphoglucomutase (PGMT), EC 5.4.2.5
   D-Glucose 1-phosphate <=> D-Glucose 6-phosphate  (cytosol)
   Genes: WP_037022240.1

38. Alpha,alpha-trehalose-phosphate synthase (UDP-forming) (TRE6PS), EC 2.4.1.15
   D-Glucose 6-phosphate + UDPglucose => H+ + Alpha,alpha'-Trehalose 6-phosphate + UDP  (cytosol)
   Genes: WP_037026173.1

39. Trehalose-6-phosphate hydrolase (TRE6PH), EC 3.2.1.93
   H2O + Alpha,alpha'-Trehalose 6-phosphate => D-Glucose 6-phosphate + D-Glucose  (cytosol)
   Genes: WP_037022243.1

40. Xylose isomerase (XYLI2), EC 5.3.1.5
   D-Glucose <=> D-Fructose  (cytosol)
   Genes: WP_037022414.1

41. Hexokinase (D-fructose:ATP) (HEX7), EC 2.7.1.4
   ATP + D-Fructose => ADP + D-Fructose 6-phosphate + H+  (cytosol)
   Genes: WP_037022181.1

42. Trehalose-phosphatase (TRE6PP), EC 3.1.3.12
   H2O + Alpha,alpha'-Trehalose 6-phosphate => Phosphate + Trehalose  (cytosol)
   Genes: WP_037026173.1 or WP_037026508.1 or WP_052114503.1

43. Maltose trehalose isomerase (MTI), EC 5.4.99.16
   Trehalose <=> Maltose  (cytosol)
   Genes: WP_037022243.1 or WP_037022245.1

44. Amylomaltase (maltotriose) (AMALT1), EC 2.4.1.25
   Maltose + Maltotriose => D-Glucose + Maltotetraose  (cytosol)
   Genes: WP_037022399.1

45. Amylomaltase (maltotetraose) (AMALT2), EC 2.4.1.25
   Maltose + Maltotetraose => D-Glucose + Maltopentaose  (cytosol)
   Genes: WP_037022399.1

46. Amylomaltase (maltopentaose) (AMALT3), EC 2.4.1.25
   Maltose + Maltopentaose => D-Glucose + Maltohexaose  (cytosol)
   Genes: WP_037022399.1

47. Amylomaltase (maltohexaose) (AMALT4), EC 2.4.1.25
   Maltose + Maltohexaose => D-Glucose + Maltoheptaose  (cytosol)
   Genes: WP_037022399.1

48. Maltooligosyltrehalose synthase (maltoheptaose) (MOTS4)
   Maltoheptaose => Maltopentaosyltrehalose  (cytosol)
   Genes: WP_037026600.1

49. Maltooligosyltrehalose trehalohydrolase (maltopentaosyltrehalose) (MOTH4)
   H2O + Maltopentaosyltrehalose => Maltopentaose + Trehalose  (cytosol)
   Genes: WP_037022402.1

50. Maltooligosyltrehalose synthase (maltopentaose) (MOTS2)
   Maltopentaose => Maltotriosyltrehalose  (cytosol)
   Genes: WP_037026600.1

51. Maltooligosyltrehalose trehalohydrolase (maltotriosyltrehalose) (MOTH2)
   H2O + Maltotriosyltrehalose => Maltotriose + Trehalose  (cytosol)
   Genes: WP_037022402.1

52. Alpha,alpha-trehalase (TREH), EC 3.2.1.28
   H2O + Trehalose => 2 D-Glucose  (cytosol)
   Genes: WP_037024016.1

53. Maltooligosyltrehalose synthase (maltohexaose) (MOTS3)
   Maltohexaose => Maltotetraosyltrehalose  (cytosol)
   Genes: WP_037026600.1

54. Maltooligosyltrehalose trehalohydrolase (maltotetraosyltrehalose) (MOTH3)
   H2O + Maltotetraosyltrehalose => Maltotetraose + Trehalose  (cytosol)
   Genes: WP_037022402.1

55. Maltooligosyltrehalose synthase (maltotetraose) (MOTS1)
   Maltotetraose => Maltosyltrehalose  (cytosol)
   Genes: WP_037026600.1

56. Maltooligosyltrehalose trehalohydrolase (maltosyltrehalose) (MOTH1)
   H2O + Maltosyltrehalose => Maltose + Trehalose  (cytosol)
   Genes: WP_037022402.1

57. UDPglucose 4-epimerase (UDPG4E), EC 5.1.3.2
   UDPglucose <=> UDPgalactose  (cytosol)
   Genes: WP_037023919.1 or WP_037024803.1 or WP_037025781.1

58. B-galactosidase (LACZpp), EC 3.2.1.23
   H2O + Lactose => D-Galactose + D-Glucose  (periplasm)
   Genes: WP_037023169.1

59. Lactaldehyde dehydrogenase (LCADi), EC 1.2.1.22
   H2O + L-Lactaldehyde + NAD+ => 2 H+ + L-Lactate + NADH  (cytosol)
   Genes: WP_037023289.1

60. Lacaldehyde reductase (S-propane-1,2-diol forming) (LCARS), EC 1.1.1.77
   H+ + L-Lactaldehyde + NADH <=> (S)-Propane-1,2-diol + NAD+  (cytosol)
   Genes: WP_037025309.1

61. Mannonate oxidoreductase (MANAO), EC 1.1.1.57
   D-Mannonate + NAD+ <=> D-Fructuronate + H+ + NADH  (cytosol)
   Genes: WP_037022174.1

62. D-mannonate hydrolyase (MNNH), EC 4.2.1.8
   D-Mannonate => 2-Dehydro-3-deoxy-D-gluconate + H2O  (cytosol)

63. 2-oxopent-4-enoate hydratase (OP4ENH), EC 4.2.1.80
   H2O + 2-Oxopent-4-enoate => 4-Hydroxy-2-oxopentanoate  (cytosol)
   Genes: WP_037026298.1

64. 4-hydroxy-2-oxopentanoate aldolase (HOPNTAL), EC 4.1.3.39
   4-Hydroxy-2-oxopentanoate => Acetaldehyde + Pyruvate  (cytosol)
   Genes: WP_037026294.1

65. Aldehyde dehydrogenase (acetaldehyde, NAD) (ALDD2x), EC 1.2.1.5
   Acetaldehyde + H2O + NAD+ => Acetate + 2 H+ + NADH  (cytosol)
   Genes: WP_037023063.1

66. Phosphoglycolate phosphatase (PGLYCP), EC 3.1.3.18
   2-Phosphoglycolate + H2O => Glycolate + Phosphate  (cytosol)
   Genes: WP_037021564.1 or WP_037024781.1 or WP_037025660.1

67. Glycolate oxidase (GLYCTO2)
   Glycolate + Ubiquinone-8 => Glyoxylate + Ubiquinol-8  (cytosol)
   Genes: (WP_037024582.1 and WP_037024584.1) or (WP_037024579.1 and WP_037024582.1 and WP_037024584.1)

68. Glycolate oxidase (GLYCTO3)
   Glycolate + Menaquinone 8 => Glyoxylate + Menaquinol 8  (cytosol)
   Genes: (WP_037024582.1 and WP_037024584.1) or (WP_037024579.1 and WP_037024582.1 and WP_037024584.1)

69. Glycolate oxidase (GLYCTO4)
   2-Demethylmenaquinone 8 + Glycolate => 2-Demethylmenaquinol 8 + Glyoxylate  (cytosol)
   Genes: (WP_037024582.1 and WP_037024584.1) or (WP_037024579.1 and WP_037024582.1 and WP_037024584.1)

70. Phosphomannomutase (PMANM), EC 5.4.2.8
   D-Mannose 1-phosphate <=> D-Mannose 6-phosphate  (cytosol)
   Genes: WP_037025274.1

71. Phosphopentomutase 2 (deoxyribose) (PPM2), EC 5.4.2.7
   2-Deoxy-D-ribose 1-phosphate <=> 2-Deoxy-D-ribose 5-phosphate  (cytosol)

72. Deoxyribose-phosphate aldolase (DRPA), EC 4.1.2.4
   2-Deoxy-D-ribose 5-phosphate => Acetaldehyde + Glyceraldehyde 3-phosphate  (cytosol)

73. Ribose 1-phosphokinase (R1PK)
   ATP + Alpha-D-Ribose 1-phosphate => ADP + H+ + D-Ribose 1,5-bisphosphate  (cytosol)

74. Ribose-1,5-bisphosphokinase (R15BPK), EC 2.7.4.23
   ATP + D-Ribose 1,5-bisphosphate => ADP + 5-Phospho-alpha-D-ribose 1-diphosphate  (cytosol)
   Genes: WP_037025236.1

75. Sucrose hydrolyzing enzyme (SUCR), EC 3.2.1.48
   H2O + Sucrose => D-Fructose + D-Glucose  (cytosol)

76. 3-methyl-2-oxopentanoate dehydrogenase (ferredoxin) (VOR3b)
   (S)-3-Methyl-2-oxopentanoate + CoA + Ferredoxin (oxidized form 4:2) <=> CO2 + H+ + 2-Methylbutanoyl-CoA + Ferredoxin (reduced form 4:2)  (cytosol)

77. Xylose isomerase (XYLI1), EC 5.3.1.5
   D-Xylose <=> D-Xylulose  (cytosol)
   Genes: WP_037022414.1

78. Xylulokinase (XYLK), EC 2.7.1.17
   ATP + D-Xylulose => ADP + H+ + D-Xylulose 5-phosphate  (cytosol)
   Genes: WP_037022173.1

79. Gamma-glutamyl-gamma aminobutyric acid dehydrogenase (GGGABADr), EC 1.2.1.-
   Gamma-glutamyl-gamma-butyraldehyde + H2O + NADP+ <=> Gamma-glutamyl-gamma aminobutyric acid + 2 H+ + NADPH  (cytosol)

80. Gamma-glutamyl-gamma-aminobutyric acid hydrolase (GGGABAH), EC 3.5.1.94
   Gamma-glutamyl-gamma aminobutyric acid + H2O => 4-Aminobutanoate + L-Glutamate  (cytosol)
   Genes: WP_037024477.1

81. Gamma glutamyl putrescine synthase (GGPTRCS), EC 6.3.1.11
   ATP + L-Glutamate + Putrescine => ADP + Gamma-glutamyl-putrescine + H+ + Phosphate  (cytosol)
   Genes: WP_037024486.1

82. Gamma glutamyl putrescine oxidase (GGPTRCO)
   Gamma-glutamyl-putrescine + H2O + O2 => Gamma-glutamyl-gamma-butyraldehyde + Hydrogen peroxide + Ammonium  (cytosol)
   Genes: WP_037022301.1